A KEGG organism pathway
Organism: Methanohalophilus portucalensis (Prokaryotes > Archaea > Methanobacteriota > Methanohalophilus)
Derived from the reference map by orthology, which does not show that the pathway is active here.

[Genes]
- BKM01_07945: excinuclease ABC subunit A [K03701]
- BKM01_07265: excinuclease ABC subunit B [K03702]
- BKM01_00975: excinuclease ABC subunit C [K03703]
- BKM01_02090: ATP-dependent DNA helicase [K03657; EC 5.6.2.4]
- BKM01_05545: damage-inducible protein [K10844; EC 5.6.2.3]
- BKM01_10555: replication factor A [K07466]
- BKM01_06885: DNA polymerase sliding clamp [K04802]
- BKM01_07840: DNA ligase [K10747; EC 6.5.1.1, 6.5.1.6, 6.5.1.7]

The pathway described above: Nucleotide excision repair - Methanohalophilus portucalensis
KEGG pathway mpot03420
Class: Genetic Information Processing > Replication and repair
